TNFAIP1: predicted functional interactions
Reactome functional interaction network. Organism: Homo sapiens.

TNFAIP1 has a predicted functional interaction (classifier score) with KCTD10 (0.92), KCTD13 (0.98).